MapMan bin: Amino acid metabolism > aspartate group amino acid biosynthesis > aspartate-derived amino acids > threonine > threonine synthase
Species: Oryza sativa Japonica Group
Database: MapMan bin assignment (MapMan store resource 541)
Identifier: 4.2.2.7.1
Parent bin: Amino acid metabolism > aspartate group amino acid biosynthesis > aspartate-derived amino acids > threonine

Genes assigned to this bin (2):
- LOC4325651 (threonine synthase, chloroplastic)
- LOC4339521 (threonine synthase, chloroplastic)
